A KEGG organism pathway
Organism: Peromyscus maniculatus bairdii (prairie deer mouse) (Eukaryotes > Animals > Mammals > Rodents)
Projected from a reference pathway through KEGG orthologs, so not all of it need apply to this organism.
Only part of this genome's gene assignments is listed here.

## Interactions and regulation (reference wiring, genes placed by orthology)
Wnt1 group (Wnt1, Wnt2b, Wnt2, Wnt4, Wnt5b, Wnt5a, Wnt6, Wnt7b, Wnt9a, Wnt10a, Wnt10b, Wnt11, Wnt16) activates Fzd1 group (Fzd1, Fzd7, Fzd2, Fzd3, Fzd4, Fzd5, Fzd8, Fzd6, Fzd10, Fzd9).
Fzd1 group activates Dvl2/Dvl3/Dvl1.
Dvl2/Dvl3/Dvl1 inhibits Gsk3b.
The complex of Gsk3b + Axin1/Axin2 + Apc2/Apc inhibits Ctnnb1.
The complex of Pard6a/Pard6b/Pard6g + Prkci/Prkcz + Cdc42 + Pard3 binds the complex of Magi1 + Pten.
Ube3a inhibits the complex of Crb3 + Patj + Pals1, the complex of Magi1 + Pten and the complex of Scrib + Dlg1/Dlg2 + Llgl1/Llgl2.
Tlr3 activates Ticam1.
Ticam1 activates Traf3.
Traf3 activates the complex of Ikbke + Tbk1.
The complex of Ikbke + Tbk1 activates Irf3.
Ube3a activates Ctnnb1.
Ctnnb1 binds Tert.
Tert binds Tcf7/Tcf7l2.
Crebbp/Ep300 activates Tp53.
Tada3 activates Tp53.
Vwf group (Vwf, Thbs1, Comp, Thbs3, Thbs4, Thbs2, Fn1, Col1a2, Col1a1, Col2a1, Col4a3, Col4a4, Col4a5, Col4a6, Col4a2, Col4a1, Col6a1, Col6a2, Col6a5, Col6a6, Col6a3, Col9a2, Col9a1, Col9a3, Lama2, Lama1, Lama3, Lama5, Lama4, Lamb1, Lamb2, Lamb3, Lamc1, Lamc2, Lamc3, Chad, Reln, Spp1, Vtn, Tnr, Tnn, Tnxb, Tnc, Ibsp, 102910629 [COL6A]) activates the complex of Itga1 group (Itga1, Itga2, Itga2b, Itga3, Itga4, Itga5, Itga6, Itga7, Itga8, Itga9, Itga10, Itga11, Itgav) + Itgb1 group (Itgb1, Itgb3, Itgb4, Itgb5, Itgb6, Itgb7, Itgb8) + Ptk2.
Tradd activates Fadd.
Fadd activates Casp8.
Casp8 activates Casp3.
Ptk2 activates Pxn.
Pten inhibits Phosphatidylinositol-3,4,5-trisphosphate.
Phosphatidylinositol-3,4,5-trisphosphate activates Akt1/Akt2/Akt3.
Akt1/Akt2/Akt3 inhibits the complex of Tsc1 + Tsc2 and Foxo1.
Akt1/Akt2/Akt3 inhibits Bad and Gsk3b by phosphorylation.
Akt1/Akt2/Akt3 activates Ikbkg/Chuk/Ikbkb and Mdm2/143270516 [MDM2] by phosphorylation.
The complex of Tsc1 + Tsc2 inhibits Rheb.
Rheb activates Mtor.
Mtor activates Rps6kb2/Rps6kb1 by phosphorylation.
Mtor inhibits Eif4ebp1 by phosphorylation.
Ikbkg/Chuk/Ikbkb indirectly activates Nfkb1/Rela.
Gsk3b inhibits Ccnd1 by phosphorylation.
Foxo1 induces expression of Cdkn1b and Cdkn1a.
Cdkn1a inhibits the complex of Cdk2 + Ccne2/Ccne1.
The complex of Cdk2 + Ccne2/Ccne1 activates Rb1/Rbl1/Rbl2.
Rb1/Rbl1/Rbl2 dissociates from E2f1.
E2f1 induces expression of Ccna1/Ccna2 and Ccne2/Ccne1.
Cdkn1b inhibits the complex of Cdk4/Cdk6 + Ccnd1/Ccnd2/Ccnd3 and the complex of Cdk2 + Ccne2/Ccne1.
The complex of Cdk4/Cdk6 + Ccnd1/Ccnd2/Ccnd3 activates Rb1/Rbl1/Rbl2.
Mdm2/143270516 [MDM2] inhibits Tp53.
Ube3a inhibits the complex of Tsc1 + Tsc2 by phosphorylation.
Ppp2cb group (Ppp2cb, Ppp2ca, Ppp2r1b, Ppp2r2c, Ppp2r2d, Ppp2r2a, Ppp2r2b, Ppp2r3a, Ppp2r3c, Ppp2r5a, Ppp2r5d, Ppp2r5c, Ppp2r5b, Ppp2r5e) inhibits Akt1/Akt2/Akt3.
Ube3a inhibits Tp53.
Tp53 induces expression of Cdkn1b and Cdkn1a.
Psmc1 activates Rb1/Rbl1/Rbl2.
Pdgfrb activates Pik3cb group (Pik3cb, Pik3ca, Pik3cd, Pik3r1, Pik3r2, Pik3r3) and Grb2.
Pik3cb group activates Phosphatidylinositol-3,4,5-trisphosphate.
Grb2 activates Sos2/Sos1.
Sos2/Sos1 activates Hras/Kras/Nras.
Hras/Kras/Nras activates Raf1.
Raf1 activates Map2k1/Map2k2 by phosphorylation.
Map2k1/Map2k2 activates Mapk3/Mapk1 by phosphorylation.
Egf activates Egfr.
Egfr activates Grb2.
Egfr induces expression of Ptgs2.
Egfr indirectly activates Pik3cb group.
Ptgs2 activates Prostaglandin E2.
Atp6v1a group (Atp6v1a, Atp6v1b2, Atp6v1b1, Atp6v1c1, Atp6v1c2, Atp6v1d, Atp6v1e1, Atp6v1e2, Atp6v1f, Atp6v1g3, Atp6v1g2, Atp6v1g1, Atp6v1h, Atp6v0a4, Atp6v0a1, Atp6v0a2, Tcirg1, Atp6v0d2, Atp6v0d1, Atp6v0e1, Atp6v0e2, Atp6v0c, Atp6v0b, Atp6ap1) inhibits Egfr.
Ube3a inhibits Nfx1.
Nfx1 represses expression of Tert.
The complex of Hdac2/Hdac1 + Chd4 inhibits Irf1.
Prostaglandin E2 activates Ptger4.
3',5'-Cyclic AMP activates Prkaca/Prkacb.
Prkaca/Prkacb activates Creb1 group (Creb1, Creb3l2, Creb3l1, Creb3, Creb3l3, Creb3l4, Creb5).
Prkaca/Prkacb inhibits Bax by phosphorylation.
Creb1 group induces expression of Ptger4.
Stat1 binds Stat2.
Stat2 binds Stat1.
The complex of Stat1 + Stat2 induces expression of 102913514 [MX]/102913822 [MX]/102926299 [MX].
Jag1 activates Notch1 group (Notch1, Notch2, Notch3, Notch4).
Lfng/Rfng/Mfng inhibits Notch1 group.
The complex of Nfx1 + Psen1 indirectly induces expression of Notch1 group.
The complex of Notch1 group + Rbpj/Rbpjl induces expression of Hes1 group (Hes1, Hes2, Hes7, Hes6, Hes5) and Heyl/Hey1/Hey2.

## Genes
Wnt2b (102915188): wingless-type MMTV integration site family, member 2 [K00182]
Wnt2 (102923133): wingless-type MMTV integration site family, member 2 [K00182]
Wnt4 (102921339): wingless-type MMTV integration site family, member 4 [K00408]
Wnt5b (102910483): wingless-type MMTV integration site family, member 5 [K00444]
Wnt5a (102924242): wingless-type MMTV integration site family, member 5 [K00444]
Wnt6 (102911140): wingless-type MMTV integration site family, member 6 [K00445]
Wnt7b (102906303): wingless-type MMTV integration site family, member 7 [K00572]
Pkm (102920583): pyruvate kinase [K00873; EC 2.7.1.40]
Pik3cb (102906892): phosphatidylinositol-4,5-bisphosphate 3-kinase catalytic subunit alpha/beta/delta [K00922; EC 2.7.1.153]
Pik3ca (102918619): phosphatidylinositol-4,5-bisphosphate 3-kinase catalytic subunit alpha/beta/delta [K00922; EC 2.7.1.153]
Pik3cd (102928290): phosphatidylinositol-4,5-bisphosphate 3-kinase catalytic subunit alpha/beta/delta [K00922; EC 2.7.1.153]
Wnt9a (102905780): protein Wnt-9a [K01064]
Pten (102922854): phosphatidylinositol-3,4,5-trisphosphate 3-phosphatase and dual-specificity protein phosphatase PTEN [K01110; EC 3.1.3.16, 3.1.3.48, 3.1.3.67]
Wnt10a (102908613): wingless-type MMTV integration site family, member 10 [K01357]
Wnt10b (102913569): wingless-type MMTV integration site family, member 10 [K01357]
Wnt11 (102904966): wingless-type MMTV integration site family, member 11 [K01384]
Wnt16 (102904197): wingless-type MMTV integration site family, member 16 [K01558]
Apc2 (102903498): (RefSeq) adenomatous polyposis coli protein 2 isoform X1 [K02085]
Apc (102927411): (RefSeq) adenomatous polyposis coli protein isoform X2 [K02085]
Cdk4 (102904190): (RefSeq) cyclin-dependent kinase 4 [K02089; EC 2.7.11.22]
Cdk6 (102915619): (RefSeq) cyclin-dependent kinase 6 [K02091; EC 2.7.11.22]
Ctnnb1 (102917152): catenin beta 1 [K02105]
Atp6v1h (102903164): V-type H+-transporting ATPase subunit H [K02144]
Atp6v1a (102921414): V-type H+-transporting ATPase subunit A [K02145; EC 7.1.2.2]
Atp6v0d2 (102914964): V-type H+-transporting ATPase subunit d [K02146]
Atp6v0d1 (102916966): V-type H+-transporting ATPase subunit d [K02146]
Atp6v1b2 (102909628): V-type H+-transporting ATPase subunit B [K02147]
Atp6v1b1 (102916356): V-type H+-transporting ATPase subunit B [K02147]
Atp6v1c1 (102913411): V-type H+-transporting ATPase subunit C [K02148]
Atp6v1c2 (102927401): V-type H+-transporting ATPase subunit C [K02148]
Atp6v1d (102916462): V-type H+-transporting ATPase subunit D [K02149]
Atp6v1e1 (102913975): V-type H+-transporting ATPase subunit E [K02150]
Atp6v1e2 (102924565): V-type H+-transporting ATPase subunit E [K02150]
Atp6v1f (102924632): V-type H+-transporting ATPase subunit F [K02151]
Atp6v1g3 (102907235): V-type H+-transporting ATPase subunit G [K02152]
Atp6v1g2 (102917007): V-type H+-transporting ATPase subunit G [K02152]
Atp6v1g1 (102925371): V-type H+-transporting ATPase subunit G [K02152]
Atp6v0e1 (102910129): V-type H+-transporting ATPase subunit e [K02153]
Atp6v0e2 (102913573): V-type H+-transporting ATPase subunit e [K02153]
Atp6v0a4 (102906442): V-type H+-transporting ATPase subunit a [K02154]
Atp6v0a1 (102917504): V-type H+-transporting ATPase subunit a [K02154]
Atp6v0a2 (102924063): V-type H+-transporting ATPase subunit a [K02154]
Tcirg1 (102927022): V-type H+-transporting ATPase subunit a [K02154]
Atp6v0c (102907935): V-type H+-transporting ATPase 16kDa proteolipid subunit [K02155]
Axin1 (102926816): axin 1 [K02157]
Bad (102907851): Bcl-2-antagonist of cell death [K02158]
Bax (102925506): apoptosis regulator BAX [K02159]
Casp3 (102911528): caspase 3 [K02187; EC 3.4.22.56]
Cdk2 (102906333): (RefSeq) cyclin-dependent kinase 2 isoform X2 [K02206; EC 2.7.11.22]
Fzd2 (102920464): frizzled 2 [K02235]
Fzd3 (102908177): frizzled 3 [K02329]
Dvl2 (102908620): segment polarity protein dishevelled [K02353]
Dvl3 (102917355): segment polarity protein dishevelled [K02353]
Dvl1 (102923258): segment polarity protein dishevelled [K02353]
Fzd4 (102924477): (RefSeq) frizzled-4 [K02354]
Fadd (102912751): FAS-associated death domain protein [K02373]
Fzd5 (102907810): frizzled 5/8 [K02375]
Fzd8 (102912421): frizzled 5/8 [K02375]
Fzd6 (102913716): frizzled 6 [K02376]
Fzd1 (102907868): frizzled 1/7 [K02432]
Fzd7 (102919245): frizzled 1/7 [K02432]
Nfkb1 (102922508): nuclear factor NF-kappa-B p105 subunit [K02580]
Notch1 (102924449): Notch 1 [K02599]
Tcf7 (102905415): transcription factor 7 [K02620]
Pik3r1 (102905601): phosphoinositide-3-kinase regulatory subunit alpha/beta/delta [K02649]
Pik3r2 (102908587): phosphoinositide-3-kinase regulatory subunit alpha/beta/delta [K02649]
Pik3r3 (102926430): phosphoinositide-3-kinase regulatory subunit alpha/beta/delta [K02649]
Hras (102905357): GTPase HRas [K02833]
Fzd10 (102918002): (RefSeq) frizzled-10 [K02842]
Fzd9 (102926052): (RefSeq) frizzled-9 [K02842]
Psmc1 (102911857): 26S proteasome regulatory subunit T2 [K03062]
Gsk3b (102913056): (RefSeq) glycogen synthase kinase-3 beta isoform X5 [K03083; EC 2.7.11.26]
Sos2 (102904772): son of sevenless [K03099]
Sos1 (102907762): son of sevenless [K03099]
Tbp (102906789): transcription initiation factor TFIID TATA-box-binding protein [K03120]
Tbpl2 (102915889): transcription initiation factor TFIID TATA-box-binding protein [K03120]
Tbpl1 (102924548): transcription initiation factor TFIID TATA-box-binding protein [K03120]
Tnf (102917922): tumor necrosis factor superfamily, member 2 [K03156]
Tradd (102908801): tumor necrosis factor receptor type 1-associated DEATH domain protein [K03171]
Traf3 (102928951): TNF receptor-associated factor 3 [K03174]
Wnt1 (102913883): wingless-type MMTV integration site family, member 1 [K03209]
Ppp2r1b (102903362): (RefSeq) serine\/threonine-protein phosphatase 2A 65 kDa regulatory subunit A beta isoform isoform X2 [K03456]
Atp6v0b (102922984): V-type H+-transporting ATPase 21kDa proteolipid subunit [K03661]
Atp6ap1 (102921810): V-type H+-transporting ATPase S1 subunit [K03662]
Vwf (102909316): von Willebrand factor [K03900]
Pard3 (102908350): partitioning defective protein 3 [K04237]
Ptger4 (102911271): prostaglandin E receptor 4 [K04261]
Prkaca (102906259): (RefSeq) cAMP-dependent protein kinase catalytic subunit alpha isoform X1 [K04345; EC 2.7.11.11]
Prkacb (102911827): (RefSeq) cAMP-dependent protein kinase catalytic subunit beta isoform X1 [K04345; EC 2.7.11.11]
Ppp2r2c (102904150): (RefSeq) protein phosphatase 2, regulatory subunit B, gamma isoform X1 [K04354]
Ppp2r2d (102910899): (RefSeq) serine\/threonine-protein phosphatase 2A 55 kDa regulatory subunit B delta isoform isoform X1 [K04354]
Ppp2r2a (102918337): (RefSeq) serine\/threonine-protein phosphatase 2A 55 kDa regulatory subunit B alpha isoform [K04354]
Ppp2r2b (102924620): (RefSeq) serine\/threonine-protein phosphatase 2A 55 kDa regulatory subunit B beta isoform isoform X7 [K04354]
Egf (102910497): epidermal growth factor [K04357]
Egfr (102910428): (RefSeq) epidermal growth factor receptor isoform X1 [K04361; EC 2.7.10.1]
Grb2 (102905749): growth factor receptor-bound protein 2 [K04364]
Raf1 (102913391): (RefSeq) RAF proto-oncogene serine\/threonine-protein kinase [K04366; EC 2.7.11.1]
Map2k1 (102908507): (RefSeq) dual specificity mitogen-activated protein kinase kinase 1 isoform X1 [K04368; EC 2.7.12.2]
Map2k2 (102918665): (RefSeq) dual specificity mitogen-activated protein kinase kinase 2 isoform X2 [K04369; EC 2.7.12.2]
Mapk3 (102904106): (RefSeq) mitogen-activated protein kinase 3 [K04371; EC 2.7.11.24]
Mapk1 (102918009): (RefSeq) mitogen-activated protein kinase 1 [K04371; EC 2.7.11.24]
Ppp2cb (102913365): (RefSeq) serine\/threonine-protein phosphatase 2A catalytic subunit beta isoform [K04382; EC 3.1.3.16]
Ppp2ca (121820861): (RefSeq) serine\/threonine-protein phosphatase 2A catalytic subunit alpha isoform [K04382; EC 3.1.3.16]
Axin2 (102914573): (RefSeq) axin-2 [K04385]
Faslg (102910349): (RefSeq) tumor necrosis factor ligand superfamily member 6 isoform X1 [K04389]
Cdc42 (102921641): (RefSeq) cell division control protein 42 homolog isoform X1 [K04393]
Casp8 (102922538): caspase 8 [K04398; EC 3.4.22.61]
Tp53 (102922013): (RefSeq) cellular tumor antigen p53 isoform X1 [K04451]
Akt1 (102913956): (RefSeq) RAC-alpha serine\/threonine-protein kinase [K04456; EC 2.7.11.1]
Akt2 (102916483): (RefSeq) RAC-beta serine\/threonine-protein kinase isoform X1 [K04456; EC 2.7.11.1]
Akt3 (102925608): (RefSeq) RAC-gamma serine\/threonine-protein kinase isoform X1 [K04456; EC 2.7.11.1]
Chuk (102914771): (RefSeq) inhibitor of nuclear factor kappa-B kinase subunit alpha isoform X1 [K04467; EC 2.7.11.10]
Tcf7l2 (102926102): transcription factor 7-like 2 [K04491]
Crebbp (102903936): (RefSeq) CREB-binding protein isoform X1 [K04498; EC 2.3.1.48]
Ep300 (102904860): (RefSeq) histone acetyltransferase p300 isoform X1 [K04498; EC 2.3.1.48]
Ccnd1 (102915346): G1/S-specific cyclin-D1 [K04503]
Psen1 (102927682): presenilin 1 [K04505; EC 3.4.23.-]
Comp (102914983): cartilage oligomeric matrix protein isoform X1 [K04659]
Thbs3 (102919256): thrombospondin-3 isoform X1 [K04659]
Thbs4 (102920013): thrombospondin-4 [K04659]
Thbs2 (102920697): thrombospondin-2 [K04659]
Rbl1 (102905499): retinoblastoma-like protein 1 [K04681]
Rps6kb2 (102910356): (RefSeq) ribosomal protein S6 kinase beta-2 [K04688; EC 2.7.11.1]
Rps6kb1 (102921049): (RefSeq) ribosomal protein S6 kinase beta-1 isoform X2 [K04688; EC 2.7.11.1]
Atm (102914177): (RefSeq) serine-protein kinase ATM isoform X1 [K04728; EC 2.7.11.1]
Rela (102921752): transcription factor p65 [K04735]
Pdgfrb (102915075): (RefSeq) platelet-derived growth factor receptor beta isoform X2 [K05089; EC 2.7.10.1]
Tlr3 (102904704): (RefSeq) toll-like receptor 3 isoform X2 [K05401]
Tbk1 (102913039): (RefSeq) serine\/threonine-protein kinase TBK1 [K05410; EC 2.7.11.10]
Irf3 (102913108): interferon regulatory factor 3 [K05411]
Magi1 (102920163): atrophin-1 interacting protein 3 (BAI1-associated protein 1) [K05631]
Lamc1 (102913817): laminin, gamma 1 [K05635]
Lamb1 (102917271): laminin, beta 1 [K05636]
Lama2 (102912909): laminin subunit alpha-2 [K05637]
Lama1 (102924692): laminin subunit alpha-1 [K05637]
Fn1 (102924496): fibronectin isoform X8 [K05717]
Itgb1 (102911717): integrin beta-1 isoform X1 [K05719]
Ptk2 (102925932): (RefSeq) focal adhesion kinase 1 isoform X4 [K05725; EC 2.7.10.2]
Pxn (102913859): paxillin [K05760]
Ticam1 (102905490): toll-like receptor adapter molecule 1 [K05842]
Creb1 (102909153): cyclic AMP-responsive element-binding protein 1 [K05870]
Lfng (102908596): fringe [K05948; EC 2.4.1.222]
Rfng (102911016): fringe [K05948; EC 2.4.1.222]
Mfng (102913396): fringe [K05948; EC 2.4.1.222]
Jag1 (102908045): (RefSeq) protein jagged-1 [K06052]
Rbpj (102906474): recombining binding protein suppressor of hairless [K06053]
Rbpjl (102924175): recombining binding protein suppressor of hairless [K06053]
Hes1 (102919966): hairy and enhancer of split 1 [K06054]
Hes5 (102906873): hairy and enhancer of split 5 [K06055]
Hdac2 (102907958): (RefSeq) histone deacetylase 2 [K06067; EC 3.5.1.98]
Hdac1 (102919653): (RefSeq) histone deacetylase 1 [K06067; EC 3.5.1.98]
Prkci (102914384): (RefSeq) protein kinase C iota type isoform X1 [K06069; EC 2.7.11.13]
Crb3 (102915786): crumbs 3 [K06090]
Pals1 (102916778): MAGUK p55 subfamily member 5 [K06091]
Patj (102906577): InaD-like protein [K06092]
Pard6a (102919199): (RefSeq) partitioning defective 6 homolog alpha isoform X1 [K06093]
Pard6b (102919205): (RefSeq) partitioning defective 6 homolog beta [K06093]
Pard6g (102923886): (RefSeq) partitioning defective 6 homolog gamma [K06093]
Llgl1 (102904912): lethal(2) giant larvae protein [K06094]
Llgl2 (102907790): lethal(2) giant larvae protein [K06094]
Col1a2 (102911968): collagen alpha-2(I) chain isoform X1 [K06236]
Col1a1 (102914275): collagen alpha-1(I) chain [K06236]
Col4a3 (102909425): collagen alpha-3(IV) chain [K06237]
Col4a4 (102909746): collagen alpha-4(IV) chain isoform X2 [K06237]
Col4a5 (102911634): collagen alpha-5(IV) chain isoform X1 [K06237]
Col4a6 (102911965): collagen alpha-6(IV) chain [K06237]
Col4a2 (102924640): collagen alpha-2(IV) chain [K06237]
Col4a1 (102925176): collagen alpha-1(IV) chain [K06237]
Col6a1 (102905010): collagen alpha-1(VI) chain [K06238]
Col6a2 (102905328): collagen alpha-2(VI) chain isoform X1 [K06238]
102910629: collagen type VI alpha [K06238]
Col6a5 (102910944): collagen alpha-5(VI) chain [K06238]
Col6a6 (102911248): collagen alpha-6(VI) chain [K06238]
Col6a3 (102922805): collagen alpha-3(VI) chain isoform X4 [K06238]
Lama3 (102907139): laminin, alpha 3/5 [K06240]
Lama5 (102912218): laminin, alpha 3/5 [K06240]
Lama4 (102907355): laminin, alpha 4 [K06241]
Lamb2 (102918976): laminin, beta 2 [K06243]
Lamb3 (102907255): laminin, beta 3 [K06244]
Lamc2 (102914439): laminin, gamma 2 [K06246]
Lamc3 (102924459): laminin, gamma 3 [K06247]
Chad (102915821): chondroadherin [K06248]
Reln (102905928): reelin [K06249; EC 3.4.21.-]
Spp1 (102922848): secreted phosphoprotein 1 [K06250]
Vtn (102907213): vitronectin [K06251]
Tnr (102906774): tenascin [K06252]
Tnn (102907399): tenascin [K06252]
Tnxb (102917311): tenascin [K06252]
Tnc (102927623): tenascin [K06252]
Ibsp (102922541): integrin binding sialoprotein [K06253]
Itga2b (102922104): integrin alpha-IIb isoform X1 [K06476]
Itga1 (102913606): integrin alpha-1 [K06480]
Itga2 (102913923): integrin alpha-2 [K06481]
Itga3 (102912189): integrin alpha-3 isoform X1 [K06482]
Itga4 (102928663): integrin alpha-4 [K06483]
Itga5 (102925798): integrin alpha-5 [K06484]
Itga6 (102905106): integrin alpha-6 isoform X2 [K06485]
Itgav (102914521): integrin alpha-V isoform X1 [K06487]
Itgb3 (102905522): integrin beta-3 [K06493]
Itgb4 (102909036): integrin beta-4 isoform X2 [K06525]
Itga7 (102926746): integrin alpha-7 isoform X2 [K06583]
Itga8 (102920131): integrin alpha-8 isoform X1 [K06584]
Itga9 (102927145): integrin alpha-9 isoform X2 [K06585]
Itga10 (102909714): integrin alpha-10 isoform X1 [K06586]
Itga11 (102914787): integrin alpha-11 [K06587]
Itgb5 (102912643): integrin beta-5 isoform X1 [K06588]
Itgb6 (102908355): integrin beta-6 isoform X1 [K06589]
Itgb7 (102914855): integrin beta-7 [K06590]
Itgb8 (102927051): integrin beta-8 isoform X1 [K06591]
Rb1 (102926964): retinoblastoma-associated protein [K06618]
Cdkn1b (102927400): cyclin-dependent kinase inhibitor 1B [K06624]
Cdkn1a (102918080): cyclin-dependent kinase inhibitor 1A [K06625]
Ccne2 (102912738): (RefSeq) G1\/S-specific cyclin-E2 isoform X1 [K06626]
Ccne1 (102925286): (RefSeq) G1\/S-specific cyclin-E1 [K06626]
Ccna1 (102907014): (RefSeq) cyclin-A1 [K06627]
Ccna2 (102920273): (RefSeq) cyclin-A2 [K06627]
Atr (102915132): (RefSeq) serine\/threonine-protein kinase ATR isoform X1 [K06640; EC 2.7.11.1]
Mdm2 (102928275): E3 ubiquitin-protein ligase Mdm2 [K06643; EC 2.3.2.27]
143270516: E3 ubiquitin-protein ligase Mdm2 [K06643; EC 2.3.2.27]
Foxo1 (102923303): forkhead box protein O1 [K07201]
Mtor (102909047): (RefSeq) serine\/threonine-protein kinase mTOR [K07203; EC 2.7.11.1]
Eif4ebp1 (102925229): eukaryotic translation initiation factor 4E binding protein 1 [K07205]
Tsc1 (102926319): tuberous sclerosis 1 [K07206]
Tsc2 (102926104): tuberous sclerosis 2 [K07207]
Rheb (102921108): Ras homolog enriched in brain [K07208]
Ikbkb (102911820): (RefSeq) inhibitor of nuclear factor kappa-B kinase subunit beta [K07209; EC 2.7.11.10]
Ikbkg (102918216): (RefSeq) NF-kappa-B essential modulator isoform X1 [K07210]
Ikbke (102917403): (RefSeq) inhibitor of nuclear factor kappa-B kinase subunit epsilon isoform X2 [K07211; EC 2.7.11.10]
Kras (102914260): GTPase KRas [K07827]
Nras (102928135): GTPase NRas [K07828]
Col9a2 (102903779): collagen alpha-2(IX) chain isoform X1 [K08131]
Col9a1 (102915929): collagen alpha-1(IX) chain [K08131]
Col9a3 (102916289): collagen alpha-3(IX) chain [K08131]
Csnk1a1 (102917663): (RefSeq) casein kinase I isoform X1 [K08957; EC 2.7.11.1]
Creb5 (102923834): cyclic AMP-responsive element-binding protein 5 [K09047]
Creb3l2 (102916492): cyclic AMP-responsive element-binding protein 3 [K09048]
Creb3l1 (102917159): cyclic AMP-responsive element-binding protein 3 [K09048]
Creb3 (102918401): cyclic AMP-responsive element-binding protein 3 [K09048]
Creb3l3 (102919478): cyclic AMP-responsive element-binding protein 3 [K09048]
Creb3l4 (102925975): cyclic AMP-responsive element-binding protein 3 [K09048]
Hes2 (102904814): hairy and enhancer of split 2/6/7 [K09087]
Hes7 (102928782): hairy and enhancer of split 2/6/7 [K09087]
Hes6 (102928891): hairy and enhancer of split 2/6/7 [K09087]
Heyl (102908709): hairy and enhancer of split related with YRPW motif [K09091]
Hey1 (102913803): hairy and enhancer of split related with YRPW motif [K09091]
Hey2 (102926217): hairy and enhancer of split related with YRPW motif [K09091]
Irf1 (102916800): interferon regulatory factor 1 [K09444]
Ccnd2 (102927151): G1/S-specific cyclin-D2 [K10151]
Ccnd3 (102919516): G1/S-specific cyclin-D3 [K10152]
Tubg1 (102905329): tubulin gamma-1 chain [K10389]
102905643: tubulin gamma-2 chain [K10389]
Ube3a (102927571): ubiquitin-protein ligase E3 A [K10587; EC 2.3.2.26]
Ubr4 (102913932): E3 ubiquitin-protein ligase UBR4 [K10691; EC 2.3.2.27]
Tert (102928351): telomerase reverse transcriptase [K11126; EC 2.7.7.49]
Jak1 (102911463): (RefSeq) tyrosine-protein kinase JAK1 [K11217; EC 2.7.10.2]
Tyk2 (102908684): (RefSeq) non-receptor tyrosine-protein kinase TYK2 [K11219; EC 2.7.10.2]
Stat1 (102914093): signal transducer and activator of transcription 1 [K11220]
Stat2 (102913431): signal transducer and activator of transcription 2 [K11221]
Tada3 (102923498): (RefSeq) transcriptional adapter 3 [K11315]
Ppp2r3a (102926987): (RefSeq) serine\/threonine-protein phosphatase 2A regulatory subunit B'' subunit alpha isoform X2 [K11583]
Ppp2r3c (102928623): (RefSeq) serine\/threonine-protein phosphatase 2A regulatory subunit B'' subunit gamma [K11583]
Ppp2r5a (102910615): (RefSeq) serine\/threonine-protein phosphatase 2A 56 kDa regulatory subunit alpha isoform isoform X1 [K11584]
Ppp2r5d (102912392): (RefSeq) serine\/threonine-protein phosphatase 2A 56 kDa regulatory subunit delta isoform isoform X2 [K11584]
Ppp2r5c (102918830): (RefSeq) serine\/threonine-protein phosphatase 2A 56 kDa regulatory subunit gamma isoform isoform X7 [K11584]
Ppp2r5b (102925586): (RefSeq) serine\/threonine-protein phosphatase 2A 56 kDa regulatory subunit beta isoform [K11584]
Ppp2r5e (102926882): (RefSeq) serine\/threonine-protein phosphatase 2A 56 kDa regulatory subunit epsilon isoform isoform X1 [K11584]
Chd4 (102911975): (RefSeq) chromodomain-helicase-DNA-binding protein 4 isoform X1 [K11643; EC 5.6.2.-]
Ptgs2 (102923319): prostaglandin-endoperoxide synthase 2 [K11987; EC 1.14.99.1]
Dlg2 (102920418): discs large protein 2 [K12075]
Dlg1 (102924602): (RefSeq) disks large homolog 1 isoform X16 [K12076]
Nfx1 (102920906): transcriptional repressor NF-X1 [K12236]
Nherf1 (102915351): sodium/hydrogen exchange regulatory cofactor NHE-RF1 [K13365]
Bcap31 (102905104): B-cell receptor-associated protein 31 [K14009]
Bak1 (102913383): Bcl-2 homologous antagonist/killer [K14021]
102913514: interferon-induced GTP-binding protein Mx2-like [K14754]
102913822: interferon-induced GTP-binding protein Mx2 [K14754]
102926299: interferon-induced GTP-binding protein Mx2-like [K14754]
Scrib (102907260): protein scribble [K16175]
Rbl2 (102928435): retinoblastoma-like protein 2 [K16332]
Thbs1 (102923190): thrombospondin-1 [K16857]
E2f1 (102910616): transcription factor E2F1 [K17454]
Prkcz (102904904): (RefSeq) protein kinase C zeta type isoform X1 [K18952; EC 2.7.11.13]
Col2a1 (102905122): collagen type II alpha [K19719]
Notch2 (102918584): Notch 2 [K20994]
Notch3 (102910809): Notch 3 [K20995]
Notch4 (102905027): Notch 4 [K20996]

The pathway described above: Human papillomavirus infection - Peromyscus maniculatus bairdii (prairie deer mouse)
KEGG pathway pmav05165
Class: Human Diseases > Infectious disease: viral

Human papillomavirus (HPV) is a non-enveloped, double-stranded DNA virus. HPV infect mucoal and cutaneous epithelium resulting in several types of pathologies, most notably, cervical cancer. All types of HPV share a common genomic structure and encode eight proteins: E1, E2, E4, E5, E6, and E7 (early) and L1 and L2 (late). It has been demonstrated that E1 and E2 are involved in viral transcription and replication. The functions of the E4 protein is not yet fully understood. E5, E6, and E7 act as oncoproteins. E5 inhibits the V-ATPase, prolonging EGFR signaling and thereby promoting cell proliferation. The expression of E6 and E7 not only inhibits the tumor suppressors p53 and Rb, but also alters additional signalling pathways. Among these pathways, PI3K/Akt signalling cascade plays a very important role in HPV-induced carcinogenesis. The L1 and L2 proteins form icosahedral capsids for progeny virion generation.
